Peptidoglycan biosynthesis in Methanobacterium formicicum
Subsystem of KBase model GCF_000762265.1, a genome-scale metabolic model of Methanobacterium formicicum. It holds 6 reactions and 4 genes.
The model file names no subsystems; reactions are grouped by the subsystem or pathway that their identifiers have in BiGG, VMH, KEGG or MetaCyc, so a group may be only a fragment of its pathway.

1. Undecaprenyl-diphospho-N-acetylmuramoyl-(N-acetylglucosamine)-L-alanyl-gamma-D-glutamyl-L-lysyl-D-alanyl-D-alanine:ammonia ligase (ADP-forming) (rxn03407_c0), EC 6.3.5.-
   ATP + NH3 + Undecaprenyl-diphospho-N-acetylmuramoyl-(N-acetylglucosamine)-L-alanyl-gamma-D-glutamyl-L-lysyl-D-alanyl-D-alanine → ADP + Phosphate + H+ + Undecaprenyl-diphospho-N-acetylmuramoyl-(N-acetylglucosamine)-L-alanyl-D-isoglutaminyl-L-lysyl-D-alanyl-D-alanine  (cytosol)
   Genes: BRM9_RS08545 and glnA
   KEGG R05030

2. Undecaprenyl-diphosphate phosphohydrolase (rxn03901_c0), EC 3.6.1.27
   H2O + Bactoprenyl diphosphate → Phosphate + 2 H+ + Undecaprenylphosphate  (cytosol)
   Genes: BRM9_RS00080
   KEGG R05627

3. UDPMurAc(oyl-L-Ala-D-gamma-Glu-L-Lys-D-Ala-D-Ala):undecaprenyl-phosphate phospho-N-acetylmuramoyl-pentapeptide-transferase (rxn03903_c0), EC 2.7.8.13
   Undecaprenylphosphate + UDPMurAc(oyl-L-Ala-D-gamma-Glu-L-Lys-D-Ala-D-Ala) ⇌ UMP + MurAc(oyl-L-Ala-D-gamma-Glu-L-Lys-D-Ala-D-Ala)-diphospho- undecaprenol  (cytosol)
   Genes: BRM9_RS08980
   KEGG R05629

4. UDP-N-acetylmuramoyl-L-alanyl-gamma-D-glutamyl-meso-2,6-diaminopimeloyl-D-alanyl-D-alanine:undecaprenyl-phosphate phospho-N-acetylmuramoyl-pentapeptide-transferase (rxn03904_c0), EC 2.7.8.13
   Undecaprenylphosphate + UDP-N-acetylmuramoyl-L-alanyl-D-glutamyl-6-carboxy-L-lysyl-D-alanyl- D-alanine ⇌ UMP + Undecaprenyl-diphospho-N-acetylmuramoyl-L-alanyl-D-glutamyl-meso-2-6-diaminopimeloyl-D-alanyl-D-alanine  (cytosol)
   Genes: BRM9_RS08980
   KEGG R05630

5. UDP-N-acetyl-D-glucosamine:undecaprenyl-diphospho-N-acetylmuramoyl-L-alanyl-gamma-D-glutamyl-meso-2,6-diaminopimeloyl-D-alanyl-D-alanine 4-beta-N-acetylglucosaminlytransferase (rxn03408_c0), EC 2.4.1.227
   UDP-N-acetylglucosamine + Undecaprenyl-diphospho-N-acetylmuramoyl-L-alanyl-D-glutamyl-meso-2-6-diaminopimeloyl-D-alanyl-D-alanine → UDP + Undecaprenyl-diphospho-N-acetylmuramoyl--N-acetylglucosamine-L-ala-D-glu-meso-2-6-diaminopimeloyl-D-ala-D-ala  (cytosol)
   KEGG R05032

6. Undecaprenyl-diphospho-N-acetylmuramoyl-(N-acetylglucosamine)- (rxn03409_c0), EC 6.3.1.2
   ATP + NH3 + Undecaprenyl-diphospho-N-acetylmuramoyl--N-acetylglucosamine-L-ala-D-glu-meso-2-6-diaminopimeloyl-D-ala-D-ala → ADP + Phosphate + H+ + Undecaprenyl-diphospho-N-acetylmuramoyl-(N-acetylglucosamine)-L-alanyl-D-glutaminyl-meso-2,6-diaminopimeloyl-D-alanyl-D-alanine  (cytosol)
   Genes: BRM9_RS08545 and glnA